# Mannose type O-glycan biosynthesis - Chiloscyllium punctatum (brownbanded bambooshark)
KEGG pathway cpun00515
Organism: Chiloscyllium punctatum (brownbanded bambooshark) (Eukaryotes > Animals > other Vertebrates > Cartilaginous fishes)
Projected from a reference pathway through KEGG orthologs, so not all of it need apply to this organism.
Class: Metabolism > Glycan biosynthesis and metabolism

[O-glycan biosynthesis, mannose type (core M3) (module M00872, partly present)]
(1) Dolichyl phosphate D-mannose + [Protein]-L-serine => (Man)1 (Ser/Thr)1. Dolichyl phosphate D-mannose + [Protein]-L-serine <=> Dolichyl phosphate + G13027 (R07620, EC 2.4.1.109). Catalysed by dolichyl-phosphate-mannose-protein mannosyltransferase: pomt1 (140469427), pomt2 (140476024).
(2) (Man)1 (Ser/Thr)1 => (GlcNAc)1 (Man)1 (Ser/Thr)1. UDP-N-acetyl-D-glucosamine + G13027 <=> UDP + G13087 (R11407, EC 2.4.1.312). Catalysed by protein O-mannose beta-1,4-N-acetylglucosaminyltransferase: pomgnt2 (140477308).
(3) (GlcNAc)1 (Man)1 (Ser/Thr)1 => O-mannose core M3. G13087 + UDP-N-acetyl-D-galactosamine <=> O-mannose core M3 + UDP (R12292, EC 2.4.1.313). Catalysed by beta-1,3-N-acetylgalactosaminyltransferase 2: b3galnt2 (140464380).
(4) O-mannose core M3 => Phospho-core M3. O-mannose core M3 + ATP <=> Phospho-core M3 + ADP (R12293, EC 2.7.1.183). Catalysed by glycoprotein-mannosyl O6-kinase: pomk (140485622).
(5) New starting compound: CTP + D-Ribitol 5-phosphate => CDP-ribitol. Reaction R02921. No gene is listed for this step.
(6) CDP-ribitol + Phospho-core M3 => (GalNAc)1 (GlcNAc)1 (Man)1 (Rib-ol)1 (P)2 (Ser/Thr)1. Phospho-core M3 + CDP-ribitol <=> G13093 + CMP (R12294, EC 2.7.8.-). Catalysed by fukutin: fktn (140489337).
(7) (GalNAc)1 (GlcNAc)1 (Man)1 (Rib-ol)1 (P)2 (Ser/Thr)1 => (GalNAc)1 (GlcNAc)1 (Man)1 (Rib-ol)2 (P)3 (Ser/Thr)1. G13093 + CDP-ribitol <=> G13094 + CMP (R12295, EC 2.7.8.-). Catalysed by fukutin-related protein: fkrp (140454551).
(8) (GalNAc)1 (GlcNAc)1 (Man)1 (Rib-ol)2 (P)3 (Ser/Thr)1 => (GalNAc)1 (GlcNAc)1 (Man)1 (Rib-ol)2 (Xyl)1 (P)3 (Ser/Thr)1. UDP-D-xylose + G13094 <=> UDP + G13095 (R12244, EC 2.4.2.61). Catalysed by alpha-dystroglycan beta1,4-xylosyltransferase: rxylt1 (140457989).
(9) (GalNAc)1 (GlcNAc)1 (Man)1 (Rib-ol)2 (Xyl)1 (P)3 (Ser/Thr)1 => (GalNAc)1 (GlcA)1 (GlcNAc)1 (Man)1 (Rib-ol)2 (Xyl)1 (P)3 (Ser/Thr)1. G13095 + UDP-D-glucuronate <=> G13096 + UDP (R12296, EC 2.4.1.-). Catalysed by beta-1,4-glucuronyltransferase 1: b4gat1 (140457189).
(10) (GalNAc)1 (GlcA)1 (GlcNAc)1 (Man)1 (Rib-ol)2 (Xyl)1 (P)3 (Ser/Thr)1 => (GalNAc)1 (GlcA)1 (GlcNAc)1 (Man)1 (Rib-ol)2 (Xyl)2 (P)3 (Ser/Thr)1. G13096 + UDP-D-xylose <=> G13097 + UDP (R12297, EC 2.4.2.-). Catalysed by glycosyltransferase-like protein LARGE: large1 (140458217).
(11) (GalNAc)1 (GlcA)1 (GlcNAc)1 (Man)1 (Rib-ol)2 (Xyl)2 (P)3 (Ser/Thr)1 => (GalNAc)1 (GlcA)2 (GlcNAc)1 (Man)1 (Rib-ol)2 (Xyl)2 (P)3 (Ser/Thr)1. G13097 + UDP-D-glucuronate <=> G13098 + UDP (R12298, EC 2.4.1.-). Catalysed by glycosyltransferase-like protein LARGE: large1.

[Further reactions]
  (Man)1 (Ser/Thr)1 => (GlcNAc)1 (Man)1 (Ser/Thr)1. UDP-N-acetyl-D-glucosamine + G13027 <=> UDP + G13026 (R07619, EC 2.4.1.-). Catalysed by beta-1,2-N-acetylglucosaminyltransferase: pomgnt1 (140479938).
  (GlcNAc)1 (Man)1 (Ser/Thr)1 => (GlcNAc)2 (Man)1 (Ser/Thr)1. UDP-N-acetyl-D-glucosamine + G13026 <=> UDP + G13028 (R07621, EC 2.4.1.-). Catalysed by mannosyl alpha-1,6-glycoprotein beta-1,6-N-acetyl-glucosaminyltransferase, isozyme B: 140463959.

[Other genes on the map]
  st3gal3a (140480015): N-acetyllactosaminide alpha-2,3-sialyltransferase (sialyltransferase 6) [K00781; EC 2.4.3.6]
  140494754: beta-1,4-galactosyltransferase 2-like isoform X1 [K07966; EC 2.4.1.22, 2.4.1.90, 2.4.1.38, 2.4.1.-]
  b4galt2 (140479968): beta-1,4-galactosyltransferase 2 [K07967; EC 2.4.1.22, 2.4.1.90, 2.4.1.38, 2.4.1.-]
  140481494: beta-1,4-galactosyltransferase 3 [K07968; EC 2.4.1.90, 2.4.1.38, 2.4.1.-]
  chst10 (140481449): carbohydrate 3-sulfotransferase 10 [K09674; EC 2.8.2.-]
  b3gat2 (140463682): galactosylgalactosylxylosylprotein 3-beta-glucuronosyltransferase 2 [K10157; EC 2.4.1.135]
